Organism: Aspergillus leporis. Proteins placed by automatic annotation (unreviewed entries).

Sub-pathway: (S)-malate from isocitrate
Step 2 of 2: malate synthase (EC 2.3.3.9). Genes: BDV29DRAFT_135270 (A0A5N5X1Y9)
  glyoxylate + acetyl-CoA + H2O = (S)-malate + CoA + H(+) [RHEA:18181]

Pathway: glyoxylate cycle (carbohydrate metabolism) in Aspergillus leporis.
